Methane metabolism - Pelagibacterium halotolerans
KEGG pathway phl00680
Organism: Pelagibacterium halotolerans (Prokaryotes > Bacteria > Alphaproteobacteria > Pelagibacterium)
The steps and any description are KEGG's general ones. This genome's genes are matched to them by orthology.
Class: Metabolism > Energy metabolism

Serine biosynthesis, glycerate-3P => serine (module M00020, complete in this genome):
1. 3-Phospho-D-glycerate => 3-Phosphonooxypyruvate. 3-Phospho-D-glycerate + NAD+ <=> 3-Phosphonooxypyruvate + NADH + H+ (R01513, EC 1.1.1.95). Catalysed by D-3-phosphoglycerate dehydrogenase / 2-oxoglutarate reductase: KKY_2432.
2. 3-Phosphonooxypyruvate => O-Phospho-L-serine. O-Phospho-L-serine + 2-Oxoglutarate <=> 3-Phosphonooxypyruvate + L-Glutamate (R04173, EC 2.6.1.52). Catalysed by phosphoserine aminotransferase: KKY_2434.
3. O-Phospho-L-serine => L-Serine. O-Phospho-L-serine + H2O <=> L-Serine + Orthophosphate (R00582, EC 3.1.3.3). Catalysed by phosphoserine phosphatase: KKY_1946.

Further reactions:
Glycine => L-Serine. 5,10-Methylenetetrahydrofolate + Glycine + H2O <=> Tetrahydrofolate + L-Serine (R00945, EC 2.1.2.1). Catalysed by glycine hydroxymethyltransferase: KKY_1123.
D-Glycerate => 2-Phospho-D-glycerate. D-Glycerate + ATP <=> 2-Phospho-D-glycerate + ADP (R08572, EC 2.7.1.165). Catalysed by glycerate 2-kinase: KKY_2319.
2-Phospho-D-glycerate <=> Phosphoenolpyruvate. 2-Phospho-D-glycerate <=> Phosphoenolpyruvate + H2O (R00658, EC 4.2.1.11). Catalysed by enolase 1/2/3: KKY_1381.
Oxaloacetate => (S)-Malate. (S)-Malate + NAD+ <=> Oxaloacetate + NADH + H+ (R00342, EC 1.1.1.37). Catalysed by malate dehydrogenase: KKY_3192.
Acetate <=> Acetyl-CoA. ATP + Acetate + CoA <=> AMP + Diphosphate + Acetyl-CoA (R00235, EC 6.2.1.1). Catalysed by acetyl-CoA synthetase: KKY_1698, KKY_1911.
Coenzyme F420-0 => Coenzyme F420-1. Coenzyme F420-0 + GTP + L-Glutamate <=> Coenzyme F420-1 + GDP + Orthophosphate (R09399, EC 6.3.2.31). Catalysed by coenzyme F420-0:L-glutamate ligase / coenzyme F420-1:gamma-L-glutamate ligase: KKY_222.
Coenzyme F420-1 => Coenzyme F420. Coenzyme F420-1 + GTP + L-Glutamate <=> Coenzyme F420 + GDP + Orthophosphate (R09400, EC 6.3.2.34). Catalysed by coenzyme F420-0:L-glutamate ligase / coenzyme F420-1:gamma-L-glutamate ligase: KKY_222.
(2R)-3-Sulfolactate => 3-Sulfopyruvate. (2R)-3-Sulfolactate + NAD+ <=> 3-Sulfopyruvate + NADH + H+ (R07136, EC 1.1.1.37). Catalysed by malate dehydrogenase: KKY_3192.
Glycerone phosphate <=> D-Fructose 1,6-bisphosphate. D-Fructose 1,6-bisphosphate <=> Glycerone phosphate + D-Glyceraldehyde 3-phosphate (R01068, EC 4.1.2.13). Catalysed by fructose-bisphosphate aldolase, class I: KKY_2475.
D-Fructose 1,6-bisphosphate => D-Fructose 6-phosphate. D-Fructose 1,6-bisphosphate + H2O <=> D-Fructose 6-phosphate + Orthophosphate (R00762, EC 3.1.3.11). Catalysed by fructose-1,6-bisphosphatase I: KKY_1691; fructose-1,6-bisphosphatase II / sedoheptulose-1,7-bisphosphatase: KKY_1162.
L-Serine => 5,10-Methylenetetrahydromethanopterin. L-Serine + 5,6,7,8-Tetrahydromethanopterin <=> 5,10-Methylenetetrahydromethanopterin + Glycine + H2O (R09099, EC 2.1.2.1). Catalysed by glycine hydroxymethyltransferase: KKY_1123.
2-Phospho-D-glycerate <=> 3-Phospho-D-glycerate (R01518, EC 5.4.2.11). Catalysed by 2,3-bisphosphoglycerate-dependent phosphoglycerate mutase: KKY_3359.
Methylamine => Formaldehyde. Methylamine + H2O + 2 Amicyanin <=> Formaldehyde + Ammonia + 2 Reduced amicyanin + 2 H+ (R00606, EC 1.4.9.1). Catalysed by methylamine dehydrogenase light chain: KKY_2942; methylamine dehydrogenase heavy chain: KKY_2939.
Formaldehyde => Formate. Formaldehyde + NAD+ + H2O <=> Formate + NADH + H+ (R00604, EC 1.2.1.46). Catalysed by glutathione-independent formaldehyde dehydrogenase: KKY_3844.
S-(Hydroxymethyl)glutathione => S-Formylglutathione. S-(Hydroxymethyl)glutathione + NAD+ <=> S-Formylglutathione + NADH + H+ (R06983, EC 1.1.1.284). Catalysed by S-(hydroxymethyl)glutathione dehydrogenase / alcohol dehydrogenase: KKY_1743, KKY_3847.

Modules complete in this genome:
Serine biosynthesis, glycerate-3P => serine (M00020)
